DUMP biosynthesis in Ornithinimicrobium ciconiae

Class: Pyrimidine metabolism. Proteins placed by automatic annotation (unreviewed entries).

Sub-pathway: dUMP from dCTP
Step 1 of 1: dCTP deaminase (dUMP-forming) (EC 3.5.4.30). Genes: dcd (FNH13_02690, A0A516G777)
  dCTP + 2 H2O = dUMP + NH4(+) + diphosphate [RHEA:19205]

Sub-pathway: dUMP from dCTP (dUTP route)
Step 2 of 2: dUTP diphosphatase (EC 3.6.1.23). Genes: dut (FNH13_09045, A0A516GAE9)
  dUTP + H2O = dUMP + diphosphate + H(+) [RHEA:10248]
